Linoleic acid metabolism - Vidua macroura (Pin-tailed whydah)
KEGG pathway vmc00591
Organism: Vidua macroura (Pin-tailed whydah) (Eukaryotes > Animals > Birds > Passeriformes)
Projected from a reference pathway through KEGG orthologs, so not all of it need apply to this organism.
Only part of this genome's gene assignments is listed here.
Class: Metabolism > Lipid metabolism

[Reactions]
* Phosphatidylcholine => Linoleate. Phosphatidylcholine + H2O <=> 1-Acyl-sn-glycero-3-phosphocholine + Linoleate (R07064, EC 3.1.1.4). Catalysed by secretory phospholipase A2: 128803683, PLA2G12A (128806122), PLA2G12B (128810927), PLA2G10 (128815612), PLA2G1B (128816429), 128818278, 128818282; phospholipase B1, membrane-associated: PLB1 (128804765); cytosolic phospholipase A2: 128808613, PLA2G4F (128808733), 128808995; calcium-independent phospholipase A2: PLA2G6 (128807625).
* Linoleate => 9(10)-EpOME. Linoleate + Oxygen + NADPH + H+ <=> 9(10)-EpOME + NADP+ + H2O (R07055, EC 1.14.14.1). Catalysed by cytochrome P450 family 2 subfamily C: 128816748; cytochrome P450 family 2 subfamily J: 128811372.
* Linoleate => 12(13)-EpOME. Linoleate + Oxygen + NADPH + H+ <=> 12(13)-EpOME + NADP+ + H2O (R07056, EC 1.14.14.1). Catalysed by cytochrome P450 family 2 subfamily C: 128816748; cytochrome P450 family 2 subfamily J: 128811372.
